# Predicted complex DDI1-PRR22
Organism: Homo sapiens
Complex Portal accession: CPX-13620

Components:
- PRR22 (Proline-rich protein 22, UniProt Q8IZ63)
- DDI1 (Protein DDI1 homolog 1, UniProt Q8WTU0)

hu.MAP: huMAP3_11384.1
Evidence: machine learning method evidence used in automatic assertion (ECO:0008004)